One subsystem of phaeogem Chrysoparadoxa australica, a genome-scale metabolic model of Chrysoparadoxa australica: 3 reactions and 11 genes.

1. nitrate reductase
   an electron-transfer quinol [cytosol] + nitrate [cytosol] + 2 H+ [cytosol] <=> an electron-transfer quinone [cytosol] + 2 H+ [extracellular] + nitrite [cytosol] + H2O [cytosol]
   Genes: (C_australica_Contig_6053_1_1) or (C_australica_Contig_4680_1_1) or (C_australica_Contig_12635_1_1) or (C_australica_Contig_5268_1_1)

2. nitrite reductase (NO-forming)
   nitrite + a reduced cytochrome c551 + 2 H+ <=> an oxidized cytochrome c551 + nitric oxide + H2O  (extracellular)
   Genes: (C_australica_Contig_435_10_1 and C_australica_Contig_881_9_1) or (C_australica_Contig_52_17_2) or (C_australica_Contig_435_10_1) or (C_australica_Contig_881_9_1) or (C_australica_Contig_7572_1_1) or (C_australica_Contig_7296_1_1) or (C_australica_Contig_8198_3_1)

3. nitric oxide reductase (cytochrome c)
   2 a reduced c-type cytochrome + 2 nitric oxide + 2 H+ => nitrous oxide + 2 an oxidized c-type cytochrome + H2O  (extracellular)
   Genes: C_australica_Contig_11692_1_1

Genes: C_australica_Contig_11692_1_1, C_australica_Contig_6053_1_1, C_australica_Contig_4680_1_1, C_australica_Contig_12635_1_1, C_australica_Contig_5268_1_1, C_australica_Contig_435_10_1, C_australica_Contig_881_9_1, C_australica_Contig_52_17_2, C_australica_Contig_7572_1_1, C_australica_Contig_7296_1_1, C_australica_Contig_8198_3_1

Subsystem: nitrate reduction I (denitrification)